# Other glycan degradation - Pantoea sp. At-9b
KEGG pathway pao00511
Organism: Pantoea sp. At-9b (Prokaryotes > Bacteria > Enterobacteria > Pantoea)
Projected from a reference pathway through KEGG orthologs, so not all of it need apply to this organism.
Class: Metabolism > Glycan biosynthesis and metabolism

Genes
Pat9b_0871: glycoside hydrolase family 2 TIM barrel [K01190; EC 3.2.1.23]
Pat9b_0527: Beta-N-acetylhexosaminidase [K12373; EC 3.2.1.52]
Pat9b_2624: Beta-N-acetylhexosaminidase [K12373; EC 3.2.1.52]
